MapMan bin: Lipid metabolism > lipid trafficking > endoplasmic reticulum-plastid lipid transfer > TGD lipid importer complex > permease component TGD1
Species: Zea mays
Database: MapMan bin assignment (PLAZA 5.0)
Identifier: 5.8.2.2.1
Parent bin: Lipid metabolism > lipid trafficking > endoplasmic reticulum-plastid lipid transfer > TGD lipid importer complex

Genes assigned to this bin (1):
- LOC100275524 (Protein TRIGALACTOSYLDIACYLGLYCEROL 1 chloroplastic)
